RNA processing > RNA surveillance > exosome complex > EXO9 core complex > component RRP40
Panicum hallii, MapMan bin assignment (PLAZA 5.0)

Identifier: 16.4.1.1.1
Parent bin: RNA processing > RNA surveillance > exosome complex > EXO9 core complex

Genes assigned to this bin (1):
- Pahal.5G218300
